# Protein homeostasis > protein quality control > smallHsp holdase chaperone activities > class-C-I protein

Organism: Triticum dicoccoides
Source: MapMan bin assignment (PLAZA 5.0)

Genes assigned to this bin (13):
LOC119285229, LOC119285230, LOC119290878, LOC119290879, LOC119305694, TRIDC3AG003760, TRIDC3AG005500, TRIDC3BG006670, TRIDC3BG006690, TRIDC4AG012520, TRIDC4AG012610, TRIDC4AG012630, TRIDC4BG037720

Identifier: 19.1.8.1
Parent bin: Protein homeostasis > protein quality control > smallHsp holdase chaperone activities
